Glycerol degradation via glycerol kinase pathway in Halopseudomonas litoralis

Class: Polyol metabolism. Proteins placed by automatic annotation (unreviewed entries).

Sub-pathway: sn-glycerol 3-phosphate from glycerol
Step 1 of 1: glycerol kinase (EC 2.7.1.30). Genes: glpK (SAMN05216198_2044, A0A1H1SIW9)
  glycerol + ATP = sn-glycerol 3-phosphate + ADP + H(+) [RHEA:21644]
